Creatine biosynthesis in Peucedramus taeniatus

Class: Amine and polyamine biosynthesis. Proteins placed by automatic annotation (unreviewed entries).

Sub-pathway: creatine from L-arginine and glycine
Step 1 of 2: glycine amidinotransferase (EC 2.1.4.1). Genes: Gatm (PEUTAE_R07505, A0A852F8S6)
  L-arginine + glycine = guanidinoacetate + L-ornithine [RHEA:13201]
